ARAP1
Organism: Homo sapiens
Evidence: text mining, prediction, high-throughput screens or automatic expansion of pathway diagrams; not curated as such by hand
Identifier: Q96P48
Protein name: Arf-GAP with Rho-GAP domain, ANK repeat and PH domain-containing protein 1

Text-mined or predicted regulation:
- PAX6 (Paired box protein Pax-6) induces transcription of ARAP1 [ExTRI; PMID 24439111]
- PITX2 (Pituitary homeobox 2) induces transcription of ARAP1 [ExTRI; PMID 24439111]
- Transcription factors without a cited paper, each regulates transcription of ARAP1: ATF1, BCL6, BHLHE22, BHLHE40, CREM, EBF1, ELF1, ETV1, FLI1, GABPA, HSF1, KLF13, NEUROD1, NFE2, NFE2L2, NFYA, NR2F1, RARA, RUNX1, SATB1, SMAD1, SNAI2, SP1, SREBF2, STAT1, TBP, USF1, ZBTB7A, ZHX1, ZNF207, ZNF740, ZZZ3 [ReMap, DoRothEA confidence D]; CEBPA [HOCOMOCO, PAZAR, DoRothEA confidence C]; CTCF [JASPAR, PAZAR, DoRothEA confidence C]; EGR1, ESR1, FOS, HNF4A, SOX2, TFAP2C [PAZAR, DoRothEA confidence D]; ETS1, ZNF263 [PAZAR, ReMap, DoRothEA confidence B]; MAZ, TCF3 [ARACNe-GTEx, ReMap, DoRothEA confidence C]; MXI1 [HOCOMOCO, ReMap, DoRothEA confidence C]; RFX5 [ENCODE-proximal, HOCOMOCO, ReMap, DoRothEA confidence C]; SPI1 [ARACNe-GTEx, PAZAR, ReMap, DoRothEA confidence B]; USF2 [ARACNe-GTEx, HOCOMOCO, ReMap, DoRothEA confidence B]
- Phosphorylation at Ser648 by HIPK4 [PhosphoNetworks]